Organism: Medicago truncatula
Source: MapMan bin assignment (PLAZA 5.0)

NatA N-terminal acetylase complex (3):
Medtr2g102435, Medtr3g034200, Medtr4g011890

NatB N-terminal acetylase complex (2):
Medtr3g465700, Medtr7g117040

NatC N-terminal acetylase complex (2):
Medtr4g115450, Medtr7g084140

N-terminal acetylase (1):
Medtr6g072100

N-terminal acetylase (1):
Medtr5g098790

N-terminal acetylase (1):
Medtr1g095000

N-terminal acetylase (1):
Medtr5g007400

MapMan bin: Protein modification > acetylation
Identifier: 18.2
Parent bin: Protein modification
Child terms with annotated genes: Protein modification > acetylation > NatA N-terminal acetylase complex (3); Protein modification > acetylation > NatB N-terminal acetylase complex (2); Protein modification > acetylation > NatC N-terminal acetylase complex (2); Protein modification > acetylation > N-terminal acetylase (NatD) (1); Protein modification > acetylation > N-terminal acetylase (NatE) (1); Protein modification > acetylation > N-terminal acetylase (NAA70) (1); Protein modification > acetylation > N-terminal acetylase (NAA60) (1)
